Organism: Formosa agariphila KMM 3901. Proteins placed by automatic annotation (unreviewed entries).

Member: 3-hydroxyacyl-CoA dehydrogenase (EC 1.1.1.35). Genes: BN863_19660 (T2KMJ1)
  a (3S)-3-hydroxyacyl-CoA + NAD(+) = a 3-oxoacyl-CoA + NADH + H(+) [RHEA:22432]

Pathway: fatty acid beta-oxidation (lipid metabolism) in Formosa agariphila KMM 3901.
